Organism: Arabidopsis thaliana

Receptors in cell-cell communication lists:
- XYP1: listed by PlantPhoneDB; from STRING

Ligand: AT1G56670